Organism: Streptomyces chartreusis NRRL 3882. Proteins placed by automatic annotation (unreviewed entries).

Sub-pathway: dUMP from dCTP
Step 1 of 1: dCTP deaminase (dUMP-forming) (EC 3.5.4.30). Genes: dcd (SCNRRL3882_3736, A0A2N9BAA9)
  dCTP + 2 H2O = dUMP + NH4(+) + diphosphate [RHEA:19205]

Sub-pathway: dUMP from dCTP (dUTP route)
Step 2 of 2: dUTP diphosphatase (EC 3.6.1.23). Genes: dut (SCNRRL3882_2001, A0A2N9B5B3)
  dUTP + H2O = dUMP + diphosphate + H(+) [RHEA:10248]

Pathway: dUMP biosynthesis (pyrimidine metabolism) in Streptomyces chartreusis NRRL 3882.
